Pathway: Arginine and proline metabolism - Corynebacterium amycolatum
KEGG pathway camc00330
Organism: Corynebacterium amycolatum (Prokaryotes > Bacteria > Actinomycetota > Corynebacterium)
Genes are placed on KEGG's reference pathway by orthology. The organism may not use every step.
Class: Metabolism > Amino acid metabolism

Proline biosynthesis, glutamate => proline (module M00015, complete in this genome):
Step 1: L-Glutamate => L-Glutamyl 5-phosphate. ATP + L-Glutamate <=> ADP + L-Glutamyl 5-phosphate (R00239, EC 2.7.2.11). Catalysed by glutamate 5-kinase: I6I65_00005.
Step 2: L-Glutamyl 5-phosphate => L-Glutamate 5-semialdehyde. L-Glutamate 5-semialdehyde + Orthophosphate + NADP+ <=> L-Glutamyl 5-phosphate + NADPH + H+ (R03313, EC 1.2.1.41). Catalysed by glutamate-5-semialdehyde dehydrogenase: I6I65_00020.
Step 3: L-Glutamate 5-semialdehyde <=> (S)-1-Pyrroline-5-carboxylate. L-Glutamate 5-semialdehyde <=> (S)-1-Pyrroline-5-carboxylate + H2O (R03314). Non-enzymatic.
Step 4: (S)-1-Pyrroline-5-carboxylate <=> L-Proline. L-Proline + NADP+ <=> (S)-1-Pyrroline-5-carboxylate + NADPH + H+ (R01251, EC 1.5.1.2). Catalysed by pyrroline-5-carboxylate reductase: proC (I6I65_08905).

Further reactions:
* S-Adenosylmethioninamine + Putrescine => Spermidine. S-Adenosylmethioninamine + Putrescine <=> 5'-Methylthioadenosine + Spermidine (R01920, EC 2.5.1.16). Catalysed by spermidine synthase: I6I65_06185.
* (S)-1-Pyrroline-5-carboxylate <=> L-Proline. L-Proline + NAD+ <=> (S)-1-Pyrroline-5-carboxylate + NADH + H+ (R01248, EC 1.5.1.2). Catalysed by pyrroline-5-carboxylate reductase: proC.
* 4-Guanidinobutanamide => 4-Guanidinobutanoate. 4-Guanidinobutanamide + H2O <=> 4-Guanidinobutanoate + Ammonia (R03180, EC 3.5.1.4). Catalysed by amidase: I6I65_06275.
* L-1-Pyrroline-3-hydroxy-5-carboxylate => Hydroxyproline. Hydroxyproline + NAD+ <=> L-1-Pyrroline-3-hydroxy-5-carboxylate + NADH + H+ (R03291, EC 1.5.1.2). Catalysed by pyrroline-5-carboxylate reductase: proC.
* L-1-Pyrroline-3-hydroxy-5-carboxylate => Hydroxyproline. Hydroxyproline + NADP+ <=> L-1-Pyrroline-3-hydroxy-5-carboxylate + NADPH + H+ (R03293, EC 1.5.1.2). Catalysed by pyrroline-5-carboxylate reductase: proC.

Modules complete in this genome:
* Proline biosynthesis, glutamate => proline (M00015)
